Pathway: Valine, leucine and isoleucine degradation - Candidatus Nitrosocaldus cavascurensis
KEGG pathway ncv00280
Organism: Candidatus Nitrosocaldus cavascurensis (Prokaryotes > Archaea > Nitrososphaerota > Nitrosocaldus)
Genes are placed on KEGG's reference pathway by orthology. The organism may not use every step.
Class: Metabolism > Amino acid metabolism

Propanoyl-CoA metabolism, propanoyl-CoA => succinyl-CoA (module M00741, partly present):
Step 1: Propanoyl-CoA => (S)-Methylmalonyl-CoA. Reaction R01859. No gene is listed for this step.
Step 2: (S)-Methylmalonyl-CoA <=> (R)-Methylmalonyl-CoA. (R)-Methylmalonyl-CoA <=> (S)-Methylmalonyl-CoA (R02765, EC 5.1.99.1). Catalysed by methylmalonyl-CoA/ethylmalonyl-CoA epimerase: NCAV_1398.
Step 3: (R)-Methylmalonyl-CoA <=> Succinyl-CoA (R00833, EC 5.4.99.2). Catalysed by methylmalonyl-CoA mutase, N-terminal domain: mut (NCAV_1397); methylmalonyl-CoA mutase, C-terminal domain: NCAV_0629.

Further reactions:
- L-Leucine <=> 4-Methyl-2-oxopentanoate. L-Leucine + 2-Oxoglutarate <=> 4-Methyl-2-oxopentanoate + L-Glutamate (R01090, EC 2.6.1.42). Catalysed by branched-chain amino acid aminotransferase: ilvE (NCAV_0437), ilvE (NCAV_0866).
- Acetyl-CoA <=> Acetoacetyl-CoA. 2 Acetyl-CoA <=> CoA + Acetoacetyl-CoA (R00238, EC 2.3.1.9). Catalysed by acetyl-CoA C-acetyltransferase: NCAV_0087, NCAV_0658.
- Acetyl-CoA + Acetoacetyl-CoA => (S)-3-Hydroxy-3-methylglutaryl-CoA. (S)-3-Hydroxy-3-methylglutaryl-CoA + CoA <=> Acetyl-CoA + H2O + Acetoacetyl-CoA (R01978, EC 2.3.3.10). Catalysed by hydroxymethylglutaryl-CoA synthase: hcs (NCAV_1353).
- L-Valine <=> 3-Methyl-2-oxobutanoic acid. L-Valine + 2-Oxoglutarate <=> 3-Methyl-2-oxobutanoic acid + L-Glutamate (R01214, EC 2.6.1.42). Catalysed by branched-chain amino acid aminotransferase: ilvE.
- L-Isoleucine <=> (S)-3-Methyl-2-oxopentanoic acid. L-Isoleucine + 2-Oxoglutarate <=> (S)-3-Methyl-2-oxopentanoic acid + L-Glutamate (R02199, EC 2.6.1.42). Catalysed by branched-chain amino acid aminotransferase: ilvE.
